Organism: Halopseudomonas nanhaiensis SCS 2-3, genome GCF_020025155.1 (Gammaproteobacteria); 3 of 4 orthologous groups of one pathway present.

- CsgA, Curli fimbriae curlin subunit, CsgA/CsgB family (COG6058): KEM63_RS11380 (WP_223651736.1, 406 aa), KEM63_RS11385 (WP_223651737.1, 155 aa)
- CsgE, Type VIII secretion (curli biogenesis) periplasmic component CsgE (COG6060): KEM63_RS11400 (WP_223651741.1, 126 aa)
- CsgF, Type VIII secretion (curli biogenesis) assembly factor CsgF (COG6061): KEM63_RS11395 (WP_223655867.1, 132 aa)
Not found in this genome: CsgC (COG6059)

Pathway or system: Type VIII secretion system.
